MapMan bin: Protein biosynthesis > aminoacyl-tRNA synthetase activities > alanine-tRNA ligase
Species: Avicennia marina
Database: MapMan bin assignment (PLAZA 5.0)
Identifier: 17.2.1
Parent bin: Protein biosynthesis > aminoacyl-tRNA synthetase activities

Genes assigned to this bin (2):
- MSTRG.16943
- MSTRG.3
